Dimethylallyl diphosphate biosynthesis in Chelonobacter oris

Class: Isoprenoid biosynthesis. Proteins placed by automatic annotation (unreviewed entries).

Sub-pathway: dimethylallyl diphosphate from (2E)-4-hydroxy-3-methylbutenyl diphosphate
Step 1 of 1: 4-hydroxy-3-methylbut-2-enyl diphosphate reductase (EC 1.17.7.4). Genes: ispH (OA57_10585, A0A0A3AK78)
  isopentenyl diphosphate + 2 oxidized [2Fe-2S]-[ferredoxin] + H2O = (2E)-4-hydroxy-3-methylbut-2-enyl diphosphate + 2 reduced [2Fe-2S]-[ferredoxin] + 2 H(+) [RHEA:24488]
  dimethylallyl diphosphate + 2 oxidized [2Fe-2S]-[ferredoxin] + H2O = (2E)-4-hydroxy-3-methylbut-2-enyl diphosphate + 2 reduced [2Fe-2S]-[ferredoxin] + 2 H(+) [RHEA:24825]
